Mycolic acid biosynthesis - Actinomyces sp. Chiba101
KEGG pathway actc00074
Organism: Actinomyces sp. Chiba101 (Prokaryotes > Bacteria > Actinomycetota > Actinomyces)
The steps and any description are KEGG's general ones. This genome's genes are matched to them by orthology.
Class: Metabolism > Lipid metabolism

Mycolic acids are alpha-alkyl, beta-hydroxy long-chain fatty acids, which are essential components of the cell walls of mycobacteria and related bacteria such as Nocardia and Rhodococcus. The structures of mycolic acids are composed of a meromycolic chain and an alpha-branch. Functional groups and carbon chain lengths vary depending on the genus, species and strain levels of bacteria. Corynebacteria also synthesize mycolic acids, called corynomycolic acids, which are shorter and less modified than mycobacterial mycolic acids. In mycobacteria, the biosynthetic pathway starts with de novo synthesis and elongation of fatty acids by FAS I and FAS II, respectively. FAS II products undergo further elongation, desaturation and modification to produce meromycolic acids, while carboxylation of very-long-chain acyl-CoA further elongated by FAS I yields carboxyacyl-CoA (alpha-branch). Mycolic beta-ketoester formed by condensation of the activated meromycolic chain and the carboxylated acyl chain, upon reduction, leads to the mature mycolate, TMM (trehalose monomycolate). Mycolyltransferase (Ag85) then catalyzes the transfer of a mycolate from TMM to the cell wall arabinogalactan and to other TMMs to form mAGP and TDM (trehalose dimycolate), respectively.

## Reactions
Acetyl-CoA => Malonyl-CoA. ATP + Acetyl-CoA + HCO3- <=> ADP + Orthophosphate + Malonyl-CoA (R00742, EC 6.4.1.2). Catalysed by acetyl-CoA/propionyl-CoA/long-chain acyl-CoA carboxylase, biotin carboxylase, biotin carboxyl carrier protein: CHIBA101_1281.
Malonyl-CoA + Acyl-carrier protein => Malonyl-[acyl-carrier protein]. Malonyl-CoA + Acyl-carrier protein <=> CoA + Malonyl-[acyl-carrier protein] (R01626, EC 2.3.1.-). Catalysed by fatty acid synthase, bacteria type: CHIBA101_1279.
Long-chain trans-2-enoyl-[acyl-carrier protein] => Long-chain acyl-[acyl-carrier protein]. Long-chain acyl-[acyl-carrier protein] + NAD+ <=> Long-chain trans-2-enoyl-[acyl-carrier protein] + NADH + H+ (R13261, EC 1.3.1.118). Catalysed by meromycolic acid enoyl-[acyl-carrier protein] reductase: CHIBA101_1072.
Very-long-chain trans-2-enoyl-[acyl-carrier protein] => Very-long-chain acyl-[acyl-carrier protein]. Very-long-chain acyl-[acyl-carrier protein] + NAD+ <=> Very-long-chain trans-2-enoyl-[acyl-carrier protein] + NADH + H+ (R13265, EC 1.3.1.118). Catalysed by meromycolic acid enoyl-[acyl-carrier protein] reductase: CHIBA101_1072.
Ultra-long-chain mono-unsaturated trans-2-enoyl-[acyl-carrier protein] => Ultra-long-chain mono-unsaturated acyl-[acyl-carrier protein]. Ultra-long-chain mono-unsaturated acyl-[acyl-carrier protein] + NAD+ <=> Ultra-long-chain mono-unsaturated trans-2-enoyl-[acyl-carrier protein] + NADH + H+ (R13269, EC 1.3.1.118). Catalysed by meromycolic acid enoyl-[acyl-carrier protein] reductase: CHIBA101_1072.
Ultra-long-chain di-unsaturated trans-2-enoyl-[acyl-carrier protein] => Ultra-long-chain di-unsaturated acyl-[acyl-carrier protein]. Ultra-long-chain di-unsaturated acyl-[acyl-carrier protein] + NAD+ <=> Ultra-long-chain di-unsaturated trans-2-enoyl-[acyl-carrier protein] + NADH + H+ (R13273, EC 1.3.1.118). Catalysed by meromycolic acid enoyl-[acyl-carrier protein] reductase: CHIBA101_1072.
Very-long-chain acyl-CoA => Very-long-chain alpha-carboxyacyl-CoA. ATP + Very-long-chain acyl-CoA + HCO3- <=> ADP + Orthophosphate + Very-long-chain alpha-carboxyacyl-CoA (R13256, EC 6.4.1.-). Catalysed by acetyl-CoA/propionyl-CoA/long-chain acyl-CoA carboxylase, biotin carboxylase, biotin carboxyl carrier protein: CHIBA101_1281.
Apo-[acyl-carrier protein] => Acyl-carrier protein. CoA + Apo-[acyl-carrier protein] <=> Adenosine 3',5'-bisphosphate + Acyl-carrier protein (R01625, EC 2.7.8.7). Catalysed by holo-[acyl-carrier protein] synthase: CHIBA101_1277.

## Other genes on the map
CHIBA101_1425: hypothetical protein [K02078]
